Organism: Zea mays NC358
Source: MaizeGDB_E2P2_NC358 E2P2 pathway table (computationally predicted pathway/genome database)

Steps:
1. D-myo-inositol (1,4,5)-trisphosphate + ATP => H+ + D-myo-inositol (1,4,5,6)-tetrakisphosphate + ADP (EC 2.7.1.151)
   no enzyme is linked to this step in the database
2. D-myo-inositol (1,4,5,6)-tetrakisphosphate + ATP => H+ + D-myo-inositol 1,3,4,5,6-pentakisphosphate + ADP (EC 2.7.1.151)
   enzyme: inositol-polyphosphate multikinase, encoded by Zm00037ab076650, Zm00037ab245360, Zm00037ab281850, Zm00037ab281870, Zm00037ab389140, Zm00037ab389570
3. ATP + D-myo-inositol 1,3,4,5,6-pentakisphosphate => ADP + phytate + H+ (EC 2.7.1.158)
   enzyme: inositol-pentakisphosphate 2-kinase, encoded by Zm00037ab067670, Zm00037ab295740, Zm00037ab437520
4. D-myo-inositol (1,4,5,6)-tetrakisphosphate + ATP => H+ + D-myo-inositol (1,2,4,5,6)-pentakisphosphate + ADP (EC 2.7.1)
   no enzyme is linked to this step in the database
   follows step 1

Genes (9): Zm00037ab076650, Zm00037ab245360, Zm00037ab281850, Zm00037ab281870, Zm00037ab389140, Zm00037ab389570, Zm00037ab067670, Zm00037ab295740, Zm00037ab437520

This is the pathway lipid-dependent phytate biosynthesis I (via Ins(1,4,5)P3)

Identifier: PWY-4541
Synonyms: lipid-dependent phytic acid biosynthesis I (via Ins(1,4,5)P3); lipid-dependent InsP6 biosynthesis I (via Ins(1,4,5)P3)
Pathway class: Cyclitol Degradation; Cyclitols Biosynthesis
Linked pathways: D-myo-inositol 1,3,4,5,6-pentakisphosphate -> lipid-dependent phytate biosynthesis II (via Ins(1,3,4)P3); D-myo-inositol (1,4,5)-trisphosphate -> phospholipases

Summary (from the reference record of this pathway):
General Information: Phytate (phytic acid) is the most abundant myo-inositol phosphate (hexakisphosphate) in plant cells. Phytate serves as a storage form of myo-inositol, phosphate and mineral nutrients for utilization during seed germination and seedling growth. It is deposited within single-membrane storage organelles referred to as protein bodies and is usually present as mixed complexes with minerals (K+, Mg2+, Ca2+, Fe2+, Zn2+) known as phytin [PMID 11590064, 8744268]. Up to 80% of the total seed phosphorus is stored in phytin [PMID 15700415]. Although phytate is found in large quantities in seeds, it is also present in other plant tissues and organs such as pollen, roots, tuber and turions (for review see [PMID 14568069]). The potential of phytate to form very stable complexes with mineral and proteins confers upon this molecule its notorious antinutritional properties. Humans and monogastric animals lack the hydrolytic phytases in their digestive tract. Therefore, the high concentrations of phytate in food grains and its ability to chelate mineral cations compromise mineral absorption. Undigested phytate in animal waste also contributes to eutrophication and environmental phosphorus pollution [PMID 11590064, 11906835]. Currently, little is known of the biosynthesis of phytate. There appears to be several routes of synthesis: a lipid-dependent route which uses Ins(1,4,5)P3 produced from phosphatidylinositol 4,5-biphosphate hydrolysis by phospholipase C (see phospholipases), and a lipid-independent route relying on the phosphorylation of myo-inositol or Ins(3)P. This Pathway in Plants: In this pathway, phytate is obtained from the successive phosphorylation of Ins(1,4,5)P3. This latter compound is released from PtdIns(4,5)P2 (phosphatidylinositol 4,5-biphosphate) by the action of a specific phospholipase C. The following phosphorylation steps are catalyzed by two enzymes: an Ins(1,4,5)P3 3-/5-/6-kinase, which in Arabidopsis thaliana is encoded by two genes, AtIPK2α andAtIPK2β; and an inositol polyphosphate 2-kinase, encoded by the Arabidopsis AtIPK1 gene. All of these proteins can catalyze the conversion of several inositol phosphates.
